Organism: Asparagus officinalis
Source: MapMan bin assignment (PLAZA 5.0)

Subgroup 1 (2):
evm.TU.AsparagusV1_04.31.V1.1 evm.TU.AsparagusV1_07.2048.V1.1

MapMan bin: Protein homeostasis > ubiquitin-proteasome system > ubiquitin-fold protein conjugation > HUB conjugation
Identifier: 19.2.2.4
Parent bin: Protein homeostasis > ubiquitin-proteasome system > ubiquitin-fold protein conjugation
Child terms with annotated genes: Protein homeostasis > ubiquitin-proteasome system > ubiquitin-fold protein conjugation > HUB conjugation > ubiquitin-fold protein (HUB) (2)
